Organism: Chromohalobacter marismortui. Proteins placed by automatic annotation (unreviewed entries).

Sub-pathway: ppGpp from GDP
Step 1 of 1: guanosine-3',5'-bis(diphosphate) 3'-diphosphatase (EC 3.1.7.2). Genes: C8E00_104458 (A0A4R7NNI0)
  guanosine 3',5'-bis(diphosphate) + H2O = GDP + diphosphate + H(+) [RHEA:14253]

Pathway: ppGpp biosynthesis (purine metabolism) in Chromohalobacter marismortui.
